# Protein translocation > chloroplast > thylakoid membrane Tat translocation system > component HCF106

Organism: Fragaria vesca
Source: MapMan bin assignment (PLAZA 5.0)

Genes assigned to this bin (1):
- FvH4_7g29980

Identifier: 23.1.6.3
Parent bin: Protein translocation > chloroplast > thylakoid membrane Tat translocation system
